Starch and sucrose metabolism in Lysinimicrobium pelophilum NBRC 109393
Subsystem of EMBL GEMs Lysinimicrobium pelophilum NBRC 109393, a genome-scale metabolic model of Lysinimicrobium pelophilum NBRC 109393. It holds 3 reactions and 5 genes.
The model file names no subsystems; reactions are grouped by the subsystem or pathway that their identifiers have in BiGG, VMH, KEGG or MetaCyc, so a group may be only a fragment of its pathway.

reaction | equation | compartment | EC | gene rule | PMID
BGLA: Beta-glucosidase | H2O + Cellobiose → 2 D-Glucose | cytosol | 3.2.1.74 | WP_062378744.1 or WP_062378758.1 | -
MALT: Alpha glucosidase | H2O + Maltose → 2 D-Glucose | cytosol | 3.2.1.20 | WP_062381309.1 or WP_082092065.1 | -
MPL: Maltose phosphorylase | Maltose + Phosphate → D-Glucose + Beta D Glucose 1 phosphate | cytosol | 2.4.1.8 | WP_062379742.1 | -